2-deoxy-D-ribose 1-phosphate degradation in Ascochyta lentis

Class: Carbohydrate degradation. Proteins placed by automatic annotation (unreviewed entries).

Sub-pathway: D-glyceraldehyde 3-phosphate and acetaldehyde from 2-deoxy-alpha-D-ribose 1-phosphate
Step 2 of 2: deoxyribose-phosphate aldolase (EC 4.1.2.4). Genes: EKO04_002988 (A0A8H7J9Q3)
  2-deoxy-D-ribose 5-phosphate = D-glyceraldehyde 3-phosphate + acetaldehyde [RHEA:12821]
